# ABC transporters - Klebsiella variicola DSM 15968
KEGG pathway kvq02010
Organism: Klebsiella variicola DSM 15968 (Prokaryotes > Bacteria > Enterobacteria > Klebsiella)
Projected from a reference pathway through KEGG orthologs, so not all of it need apply to this organism.
Class: Environmental Information Processing > Membrane transport

The ATP-binding cassette (ABC) transporters form one of the largest known protein families, and are widespread in bacteria, archaea, and eukaryotes. They couple ATP hydrolysis to active transport of a wide variety of substrates such as ions, sugars, lipids, sterols, peptides, proteins, and drugs. The structure of a prokaryotic ABC transporter usually consists of three components; typically two integral membrane proteins each having six transmembrane segments, two peripheral proteins that bind and hydrolyze ATP, and a periplasmic (or lipoprotein) substrate-binding protein. Many of the genes for the three components form operons as in fact observed in many bacterial and archaeal genomes. On the other hand, in a typical eukaryotic ABC transporter, the membrane spanning protein and the ATP-binding protein are fused, forming a multi-domain protein with the membrane-spanning domain (MSD) and the nucleotide-binding domain (NBD).

[Interactions and regulation (reference wiring, genes placed by orthology)]
* Sulfate/Thiosulfate is linked to the complex of SP68_07930 [cysA] + SP68_07935 [cysW] + SP68_07940 [cysU] + SP68_07945 [cysP] (relation type not given).
* Orthophosphate is linked to the complex of SP68_14765 [pstB] + SP68_14770 [pstA] + SP68_14775 [pstC] + SP68_14780 [pstS] (relation type not given).
* Nitrate/Nitrite/Cyanate is linked to the complex of SP68_04745 [nrtC] + SP68_04750 [nrtB] + SP68_04755 [nrtA] (relation type not given).
* L-Lysine/L-Arginine/L-Ornithine is linked to the complex of SP68_07550 [argT]/SP68_21135 [argT] + SP68_07540 [hisQ] + SP68_07535 [hisM] + SP68_07530 [hisP] (relation type not given).
* L-Glutamine is linked to the complex of glnQ + SP68_22740 [glnP]/SP68_24930 [glnP] + glnH/SP68_22745 [glnH] (relation type not given).
* Orthophosphoric monoester is linked to the complex of SP68_19915 [phnC] + SP68_19900 [phnE]/SP68_19905 [phnE] + SP68_19910 [phnD] (relation type not given).
* L-Histidine is linked to the complex of SP68_07530 [hisP] + SP68_07540 [hisQ] + SP68_07535 [hisM] + SP68_07545 [hisJ] (relation type not given).
* Lipopolysaccharide is linked to the complex of SP68_06435 [wzt] + SP68_06440 [wzm] (relation type not given).
* Taurine is linked to the complex of tauB + SP68_20040 [tauC] + SP68_20030 [tauA] (relation type not given).
* Alkanesulfonate is linked to the complex of SP68_04160 [ssuB]/SP68_23365 [ssuB] + ssuC/SP68_04165 [ssuC] + SP68_04170 [ssuA] group (SP68_04170 [ssuA], SP68_04175 [ssuA], SP68_09890 [ssuA], SP68_23380 [ssuA]) (relation type not given).
* 4-Amino-5-hydroxymethyl-2-methylpyrimidine/N-Formyl-4-amino-5-aminomethyl-2-methylpyrimidine is linked to the complex of SP68_02570 [thiZ] + SP68_02575 [thiX] + SP68_02580 [thiY] (relation type not given).
* L-Arginine is linked to the complex of SP68_23045 [artP] + SP68_23035 [artQ] + artM + SP68_23040 [artI] + SP68_16905 [artJ]/SP68_23025 [artJ] (relation type not given).
* L-Glutamate/L-Aspartate is linked to the complex of artP + SP68_21955 [gltJ] + SP68_21950 [gltK] + SP68_21960 [gltI] (relation type not given).
* Octopine/Nopaline is linked to the complex of SP68_25475 [occP] + SP68_25465 [occQ] + SP68_25470 [occM] + SP68_25460 [occT] (relation type not given).
* Spermidine/Putrescine is linked to the complex of SP68_24205 [potA] + SP68_24200 [potB] + SP68_24195 [potC] + SP68_24190 [potD] (relation type not given).
* Thiamine is linked to the complex of thiQ + thiP + SP68_18805 [thiB] (relation type not given).
* Fe3+ is linked to the complex of SP68_02955 [afuC]/SP68_04035 [afuC]/SP68_23555 [afuC] + SP68_02945 [afuB]/SP68_04040 [afuB]/SP68_23550 [afuB] + SP68_02950 [afuA]/SP68_04045 [afuA]/SP68_23545 [afuA] (relation type not given).
* Molybdate is linked to the complex of SP68_22380 [modF] + SP68_22405 [modC] + modB + SP68_04265 [modA]/SP68_05015 [modA]/SP68_22395 [modA] (relation type not given).
* L-Cystine is linked to the complex of SP68_05795 [tcyC] + SP68_05800 [tcyB] + SP68_05810 [tcyA] (relation type not given).
* L-Cystine is linked to the complex of SP68_07135 [tcyN] + SP68_07125 [tcyM] + SP68_07130 [tcyL] + SP68_07120 [tcyK] (relation type not given).
* Lipoprotein is linked to the complex of SP68_24110 [lolD] + SP68_24105 [lolC_E_F]/SP68_24115 [lolC_E_F] (relation type not given).
* Putrescine is linked to the complex of SP68_23000 [potI] + potG + SP68_22985 [potF] + SP68_22995 [potH] (relation type not given).
* Lipopolysaccharide is linked to the complex of SP68_12210 [lptB] + SP68_17425 [lptG] + SP68_17420 [lptF] (relation type not given).
* Heme is linked to the complex of SP68_04010 [ccmA] + SP68_04005 [ccmB] + SP68_04000 [ccmC] (relation type not given).
* Maltose/Maltodextrin is linked to the complex of SP68_16230 [malK]/SP68_20610 [malK]/SP68_05155 [msmX] + malG + malF + SP68_16225 [malE] (relation type not given).
* Betaine/Choline/L-Proline is linked to the complex of SP68_09205 [proV] + SP68_09210 [proW] + SP68_09215 [proX] (relation type not given).
* Betaine/Choline/L-Proline is linked to the complex of SP68_05095 [opuA]/SP68_06775 [opuA] + SP68_05100 [opuBD] group (SP68_05100 [opuBD], SP68_05105 [opuBD], SP68_06770 [opuBD], SP68_06780 [opuBD]) + SP68_05110 [opuC]/SP68_06785 [opuC] (relation type not given).
* Galactose oligosaccharide/Cyclomaltodextrin/Maltodextrin is linked to the complex of SP68_16230 [malK]/SP68_20610 [malK]/SP68_05155 [msmX] + SP68_20625 [ganQ] + SP68_20620 [ganP] + SP68_20615 [cycB] (relation type not given).
* L-Valine/L-Leucine/L-Isoleucine is linked to the complex of livF/SP68_05045 [livF]/SP68_19980 [livF] + livG/SP68_05050 [livG]/SP68_13235 [livG] + SP68_05055 [livM]/SP68_13240 [livM]/SP68_19990 [livM] + SP68_05060 [livH]/SP68_13245 [livH]/SP68_19995 [livH] + SP68_05065 [livK] group (SP68_05065 [livK], SP68_13250 [livK], SP68_13265 [livK], SP68_20000 [livK]) (relation type not given).
* Melibiose/Raffinose/Isomaltotriose is linked to SP68_05155 [msmX] (relation type not given).
* Mannitol/D-Sorbitol is linked to SP68_16230 [malK]/SP68_20610 [malK]/SP68_05155 [msmX] (relation type not given).
* D-Methionine is linked to the complex of SP68_00510 [metN] group (SP68_00510 [metN], SP68_03665 [metN], SP68_09915 [metN], SP68_19535 [metN]) + SP68_00515 [metI] group (SP68_00515 [metI], SP68_01750 [metI], SP68_03655 [metI], SP68_09910 [metI], SP68_19530 [metI]) + metQ group (metQ, SP68_00505 [metQ], SP68_01760 [metQ], SP68_03660 [metQ], SP68_09905 [metQ], SP68_14370 [metQ]) (relation type not given).
* Urea is linked to the complex of SP68_01555 [urtE]/SP68_22555 [urtE] + SP68_01550 [urtD] + SP68_01545 [urtC] + SP68_01540 [urtB] + SP68_01535 [urtA] (relation type not given).
* Sucrose/Maltose/alpha,alpha-Trehalose is linked to SP68_05155 [msmX] (relation type not given).
* Pectate/D-Galacturonate is linked to the complex of SP68_10420 [togA] + SP68_10415 [togN] + SP68_10410 [togM] + SP68_10425 [togB] (relation type not given).
* Oligopeptide is linked to the complex of SP68_04600 [oppF] + SP68_04605 [oppD] + SP68_04610 [oppC] + oppB + SP68_00180 [oppA]/SP68_04620 [oppA]/SP68_23520 [oppA] (relation type not given).
* Dipeptide/Heme/5-Aminolevulinate is linked to the complex of SP68_13640 [dppF] + SP68_13645 [dppD] + SP68_13650 [dppC] + SP68_13655 [dppB] + SP68_03125 [dppA]/SP68_13660 [dppA] (relation type not given).
* alpha,alpha-Trehalose/Maltose is linked to SP68_16230 [malK]/SP68_20610 [malK] (relation type not given).
* Glutathione is linked to the complex of SP68_22865 [gsiA] + SP68_22880 [gsiD] + SP68_22875 [gsiC] + SP68_22870 [gsiB] (relation type not given).
* Nickel(2+) is linked to the complex of SP68_13420 [nikE] + nikD + SP68_13410 [nikC] + SP68_13405 [nikB] + SP68_13400 [nikA] (relation type not given).
* Cellobiose is linked to SP68_05155 [msmX] (relation type not given).
* alpha-1,5-L-Arabinobiose/alpha-1,5-L-Arabinotriose/alpha-1,5-L-Arabinotetraose is linked to SP68_05155 [msmX] (relation type not given).
* Chitobiose is linked to SP68_05155 [msmX] (relation type not given).
* Phospholipid is linked to the complex of SP68_12180 [mlaF] + SP68_12175 [mlaE] + SP68_12165 [mlaC] + SP68_12170 [mlaD] + SP68_12160 [mlaB] (relation type not given).
* Vitamin B12 is linked to the complex of SP68_04460 [btuD] + SP68_04475 [btuC] + SP68_19335 [btuF] (relation type not given).
* Coelichelin/Fe-enterobactin is linked to the complex of SP68_21595 [fepB] + SP68_21585 [fepD] + SP68_21575 [fepC] + SP68_21580 [fepG] (relation type not given).
* Fe(III)hydroxamate is linked to the complex of SP68_19305 [fhuD] + SP68_19310 [fhuB] + SP68_19300 [fhuC] (relation type not given).
* D-Glucose/D-Mannose is linked to SP68_05155 [msmX] (relation type not given).
* Zinc cation is linked to the complex of SP68_05580 [znuC] + SP68_05585 [znuB] + SP68_05575 [znuA] (relation type not given).
* Fe2+/Manganese is linked to the complex of SP68_09580 [sitB] + SP68_09590 [sitD] + SP68_09585 [sitC] + SP68_09575 [sitA] (relation type not given).
* L-Arabinose is linked to the complex of araG + SP68_05685 [araH] + SP68_05695 [araF] (relation type not given).
* Methyl beta-D-galactoside is linked to the complex of SP68_06895 [mglA] + SP68_06890 [mglC] + SP68_06900 [mglB] (relation type not given).
* D-Xylose is linked to the complex of SP68_13815 [xylG] + SP68_13820 [xylH] + SP68_13810 [xylF] (relation type not given).
* AI-2/D-Ribose/D-Xylose is linked to the complex of SP68_02100 [rbsA] group (SP68_02100 [rbsA], SP68_14885 [rbsA], SP68_16565 [rbsA], SP68_21750 [rbsA]) + SP68_02105 [rbsC] group (SP68_02105 [rbsC], SP68_14890 [rbsC], SP68_16560 [rbsC], SP68_21740 [rbsC], SP68_21745 [rbsC]) + SP68_02090 [rbsB] group (SP68_02090 [rbsB], SP68_14895 [rbsB], SP68_16555 [rbsB], SP68_21755 [rbsB]) (relation type not given).
* D-Galactofuranose is linked to the complex of SP68_17230 [ytfQ] + SP68_17235 [ytfR] + SP68_17240 [ytfT]/SP68_17245 [ytfT] (relation type not given).
* Cobalt ion is linked to the complex of SP68_10055 [cbiQ] + SP68_10065 [cbiM] + SP68_10050 [cbiO] + SP68_10060 [cbiN] (relation type not given).
* Nickel is linked to the complex of SP68_10055 [cbiQ] + SP68_10065 [cbiM] + SP68_10050 [cbiO] (relation type not given).
* D-Rhamnose is linked to the complex of SP68_15185 [rhaT] + SP68_15175 [rhaQ] + SP68_15180 [rhaP] + SP68_15190 [rhaS] (relation type not given).
* Erythritol is linked to the complex of SP68_21515 [eryE] + SP68_21510 [eryF] + SP68_21525 [eryG] (relation type not given).
* AI-2 is linked to the complex of SP68_11685 [lsrA] + SP68_11675 [lsrD] + SP68_11680 [lsrC] + SP68_11670 [lsrB] (relation type not given).
* sn-Glycerol 3-phosphate is linked to the complex of ugpC/SP68_17485 [ugpC] + SP68_13205 [ugpE]/SP68_17495 [ugpE] + SP68_13210 [ugpA]/SP68_17500 [ugpA] + SP68_13215 [ugpB]/SP68_17480 [ugpB] (relation type not given).
* myo-Inositol is linked to the complex of SP68_21045 [inositol transport system ATP-binding protein] + SP68_21050 [inositol transport system permease protein] + SP68_04865 [inositol transport system substrate-binding protein]/SP68_21040 [inositol transport system substrate-binding protein] (relation type not given).

[Genes]
* SP68_07945: thiosulfate transporter subunit [K02048]
* SP68_14235: sulfate transporter subunit [K23163]
* SP68_07940: sulfate ABC transporter permease subunit CysT [K02046]
* SP68_07935: sulfate ABC transporter permease subunit CysW [K02047]
* SP68_07930: sulfate/thiosulfate transporter subunit [K02045; EC 7.3.2.3]
* SP68_04755: nitrate/bicarbonate ABC transporter substrate-binding protein [K15576]
* SP68_04750: nitrate ABC transporter, permease protein [K15577]
* SP68_04745: nitrate ABC transporter ATP-binding protein [K15578; EC 7.3.2.4]
* SP68_20030: taurine ABC transporter substrate-binding protein [K15551]
* SP68_20040: taurine transporter subunit [K15552]
* tauB (SP68_20035): taurine transporter ATP-binding subunit [K10831; EC 7.6.2.7]
* SP68_04170: ABC transporter substrate-binding protein [K15553]
* SP68_04175: sulfonate ABC transporter substrate-binding protein [K15553]
* SP68_09890: ABC transporter [K15553]
* SP68_23380: aliphatic sulfonate ABC transporter substrate-binding protein [K15553]
* SP68_04165: sulfonate ABC transporter permease [K15554]
* ssuC (SP68_23370): alkanesulfonate transporter permease subunit [K15554]
* SP68_04160: ABC transporter [K15555; EC 7.6.2.14]
* SP68_23365: aliphatic sulfonates ABC transporter ATP-binding protein [K15555; EC 7.6.2.14]
* SP68_02580: thiamine biosynthesis protein [K15598]
* SP68_02575: ABC transporter permease [K15599]
* SP68_02570: nitrate/sulfonate/bicarbonate ABC transporter ATP-binding protein [K15600]
* SP68_04265: molybdate ABC transporter substrate-binding protein [K02020]
* SP68_05015: molybdenum ABC transporter substrate-binding protein [K02020]
* SP68_22395: molybdate ABC transporter substrate-binding protein [K02020]
* modB (SP68_22400): molybdate ABC transporter permease [K02018]
* SP68_22405: molybdenum ABC transporter ATP-binding protein [K02017; EC 7.3.2.5]
* SP68_22380: molybdate ABC transporter ATP-binding protein ModF [K05776]
* SP68_02950: ABC transporter substrate-binding protein [K02012]
* SP68_04045: iron ABC transporter substrate-binding protein [K02012]
* SP68_23545: iron ABC transporter substrate-binding protein [K02012]
* SP68_02945: ABC transporter permease [K02011]
* SP68_04040: spermidine/putrescine ABC transporter permease [K02011]
* SP68_23550: iron ABC transporter permease [K02011]
* SP68_02955: ABC transporter substrate-binding protein [K02010; EC 7.2.2.7]
* SP68_04035: lipase [K02010; EC 7.2.2.7]
* SP68_23555: amino acid ABC transporter substrate-binding protein [K02010; EC 7.2.2.7]
* SP68_18805: thiamine ABC transporter substrate binding subunit [K02064]
* thiP (SP68_18800): thiamine/thiamine pyrophosphate ABC transporter permease ThiP [K02063]
* thiQ (SP68_18795): thiamine ABC transporter ATP-binding protein [K02062; EC 7.6.2.15]
* SP68_24190: spermidine/putrescine ABC transporter substrate-binding protein PotD [K11069]
* SP68_24195: spermidine/putrescine ABC transporter permease PotC [K11070]
* SP68_24200: spermidine/putrescine ABC transporter permease PotB [K11071]
* SP68_24205: putrescine/spermidine ABC transporter ATP-binding protein [K11072; EC 7.6.2.11]
* SP68_22985: spermidine/putrescine ABC transporter substrate-binding protein PotF [K11073]
* SP68_23000: putrescine ABC transporter permease PotI [K11074]
* SP68_22995: putrescine ABC transporter permease PotH [K11075]
* potG (SP68_22990): putrescine transporter ATP-binding subunit [K11076; EC 7.6.2.16]
* SP68_09215: glycine betaine ABC transporter substrate-binding protein [K02002]
* SP68_09210: proline/betaine ABC transporter permease ProW [K02001]
* SP68_09205: glycine betaine/L-proline ABC transporter ATP-binding protein [K02000; EC 7.6.2.9]
* SP68_05110: quaternary ammonium transporter [K05845]
* SP68_06785: osmoprotectant uptake system substrate-binding protein [K05845]
* SP68_05100: quaternary ammonium transporter [K05846]
* SP68_05105: ABC transporter permease [K05846]
* SP68_06770: osmoprotectant uptake system permease [K05846]
* SP68_06780: osmoprotectant uptake system permease [K05846]
* SP68_05095: ABC transporter ATP-binding protein [K05847; EC 7.6.2.9]
* SP68_06775: ATP-binding protein [K05847; EC 7.6.2.9]
* SP68_16225: maltose ABC transporter substrate-binding protein MalE [K10108]
* malF (SP68_16220): maltose transporter [K10109]
* malG (SP68_16215): maltose transporter permease [K10110]
* SP68_16230: maltose/maltodextrin transporter ATP-binding protein [K10111; EC 7.5.2.-]
* SP68_20610: sugar ABC transporter ATP-binding protein [K10111; EC 7.5.2.-]
* SP68_05155: ABC transporter [K10112; EC 7.5.2.-]
* SP68_20615: cyclodextrin-binding protein [K15770]
* SP68_20620: sugar ABC transporter permease [K15771]
* SP68_20625: sugar ABC transporter permease [K15772]
* SP68_10425: sugar ABC transporter substrate-binding protein [K10192]
* SP68_10410: sugar ABC transporter permease [K10193]
* SP68_10415: sugar ABC transporter permease [K10194]
* SP68_10420: sugar ABC transporter ATP-binding protein [K10195]
* SP68_12165: phospholipid-binding protein MlaC [K07323]
* SP68_12170: outer membrane lipid asymmetry maintenance protein MlaD [K02067]
* SP68_12175: ABC transporter permease [K02066]
* SP68_12160: phospholipid ABC transporter substrate-binding protein [K07122]
* SP68_12180: ABC transporter ATP-binding protein [K02065]
* SP68_02090: sugar ABC transporter substrate-binding protein [K10439]
* SP68_14895: D-ribose ABC transporter substrate-binding protein RbsB [K10439]
* SP68_16555: transcriptional regulator [K10439]
* SP68_21755: ABC transporter substrate-binding protein [K10439]
* SP68_02105: ABC transporter permease [K10440]
* SP68_14890: ribose ABC transporter permease [K10440]
* SP68_16560: ribose ABC transporter permease [K10440]
* SP68_21740: ABC transporter permease [K10440]
* SP68_21745: hypothetical protein [K10440]
* SP68_02100: ABC transporter ATP-binding protein [K10441; EC 7.5.2.7]
* SP68_14885: ribose ABC transporter ATP-binding protein RbsA [K10441; EC 7.5.2.7]
* SP68_16565: D-xylose ABC transporter ATP-binding protein [K10441; EC 7.5.2.7]
* SP68_21750: sugar ABC transporter ATP-binding protein [K10441; EC 7.5.2.7]
* SP68_14880: D-ribose pyranase [K06726; EC 5.4.99.62]
* SP68_05695: sugar ABC transporter substrate-binding protein [K10537]
* SP68_05685: L-arabinose ABC transporter permease AraH [K10538]
* araG (SP68_05690): L-arabinose ABC transporter ATP-binding protein AraG [K10539; EC 7.5.2.12]
* SP68_17230: sugar ABC transporter substrate-binding protein [K23508]
* SP68_17240: sugar ABC transporter permease [K23509]
* SP68_17245: sugar ABC transporter permease YjfF [K23509]
* SP68_17235: sugar ABC transporter ATP-binding protein [K10820; EC 7.5.2.9]
* SP68_06900: methyl-galactoside ABC transporter substrate-binding protein [K10540]
* SP68_06890: galactoside ABC transporter permease MglC [K10541]
* SP68_06895: galactose/methyl galactoside ABC transporter ATP-binding protein MglA [K10542; EC 7.5.2.11]
* SP68_13810: D-xylose ABC transporter substrate-binding protein [K10543]
* SP68_13820: sugar ABC transporter permease [K10544]
* SP68_13815: xylose ABC transporter ATP-binding protein [K10545; EC 7.5.2.10]
* SP68_15190: rhamnose ABC transporter substrate-binding protein [K10559]
* SP68_15180: branched-chain amino acid ABC transporter permease [K10560]
* SP68_15175: branched-chain amino acid ABC transporter permease [K10561]
* SP68_15185: sugar ABC transporter [K10562; EC 7.5.2.-]
* SP68_21525: ABC transporter substrate-binding protein [K17202]
* SP68_21510: sugar ABC transporter permease [K17203]
* SP68_21515: sugar ABC transporter ATP-binding protein [K17204]
* SP68_04865: rhizopine-binding protein [K17213]
* SP68_21040: rhizopine-binding protein [K17213]
* SP68_21050: ABC transporter [K17214]
* SP68_21045: D-xylose ABC transporter ATP-binding protein [K17215]
* SP68_13215: sn-glycerol-3-phosphate ABC transporter substrate-binding protein [K05813]
* SP68_17480: ABC transporter substrate-binding protein [K05813]
* SP68_13210: glycerol-3-phosphate transporter permease [K05814]
* SP68_17500: sugar ABC transporter permease [K05814]
* SP68_13205: glycerol-3-phosphate transporter [K05815]
* SP68_17495: ABC transporter permease [K05815]
* ugpC (SP68_13200): sn-glycerol-3-phosphate ABC transporter ATP-binding protein UgpC [K05816; EC 7.6.2.10]
* SP68_17485: ABC transporter [K05816; EC 7.6.2.10]
* SP68_14780: phosphate ABC transporter substrate-binding protein PstS [K02040]
* SP68_14775: phosphate ABC transporter permease subunit PstC [K02037]
* SP68_14770: phosphate ABC transporter, permease protein PstA [K02038]
* SP68_14765: phosphate ABC transporter ATP-binding protein [K02036; EC 7.3.2.1]
* SP68_19910: phosphonate ABC transporter substrate-binding protein [K02044]
* SP68_19900: phosphonate ABC transporter, permease protein PhnE [K02042]
* SP68_19905: phosphonate ABC transporter, permease protein PhnE [K02042]
* SP68_19915: phosphonate ABC transporter ATP-binding protein [K02041; EC 7.3.2.2]
* SP68_07550: histidine ABC transporter substrate-binding protein HisJ [K10013]
* SP68_21135: ABC transporter substrate-binding protein [K10013]
* SP68_07535: amino acid ABC transporter permease [K10015]
* SP68_07540: amino acid ABC transporter permease [K10016]
* SP68_07530: histidine/lysine/arginine/ornithine ABC transporter ATP-binding protein [K10017; EC 7.4.2.1]
* SP68_07545: histidine ABC transporter substrate-binding protein HisJ [K10014]
* SP68_22745: glutamine ABC transporter substrate-binding protein GlnH [K10036]
* glnH (SP68_24925): glutamine ABC transporter substrate-binding protein GlnH [K10036]
* SP68_22740: glutamine ABC transporter permease GlnP [K10037]
* SP68_24930: glutamine ABC transporter permease GlnP [K10037]
* glnQ (SP68_22735): glutamine ABC transporter ATP-binding protein [K10038; EC 7.4.2.1]
* glnQ (SP68_24935): glutamine ABC transporter ATP-binding protein [K10038; EC 7.4.2.1]
* SP68_16905: arginine ABC transporter substrate-binding protein [K09996]
* SP68_23025: arginine ABC transporter substrate-binding protein [K09996]
* SP68_23040: arginine ABC transporter substrate-binding protein [K09997]
* artM (SP68_23030): arginine transporter permease subunit ArtM [K09998]
* SP68_23035: arginine transporter permease subunit ArtQ [K09999]
* SP68_23045: arginine ABC transporter ATP-binding protein ArtP [K10000; EC 7.4.2.1]
* SP68_21960: glutamate/aspartate ABC transporter substrate-binding protein [K10001]
* SP68_21950: amino acid ABC transporter permease [K10002]
* SP68_21955: amino acid ABC transporter permease [K10003]
* artP (SP68_21945): arginine transporter ATP-binding subunit [K10004; EC 7.4.2.1]
* SP68_25460: ABC transporter substrate-binding protein [K10018]
* SP68_25470: ABC transporter permease [K10019]
* SP68_25465: ABC transporter permease [K10020]
* SP68_25475: histidine/lysine/arginine/ornithine ABC transporter ATP-binding protein [K10021; EC 7.4.2.1]
* SP68_05810: cystine transporter subunit [K02424]
* SP68_05800: amino acid ABC transporter permease [K10009]
* SP68_05795: L-cystine ABC transporter ATP-binding protein YecC [K10010; EC 7.4.2.1]
* SP68_07120: amino acid ABC transporter substrate-binding protein [K16957]
* SP68_07130: amino acid ABC transporter permease [K16958]
* SP68_07125: amino acid ABC transporter permease [K16959]
* SP68_07135: amino acid ABC transporter ATP-binding protein [K16960; EC 7.4.2.1]
* SP68_05065: branched chain amino acid ABC transporter substrate-binding protein [K01999]
* SP68_13250: leucine ABC transporter subunit substrate-binding protein LivK [K01999]
* SP68_13265: leucine ABC transporter subunit substrate-binding protein LivK [K01999]
* SP68_20000: branched-chain amino acid ABC transporter substrate-binding protein [K01999]
* SP68_05060: branched-chain amino acid ABC transporter permease LivH [K01997]
* SP68_13245: branched-chain amino acid ABC transporter permease LivH [K01997]
* SP68_19995: branched-chain amino acid ABC transporter permease [K01997]
* SP68_05055: branched-chain amino acid ABC transporter permease [K01998]
* SP68_13240: high-affinity branched-chain amino acid ABC transporter permease LivM [K01998]
* SP68_19990: branched-chain amino acid ABC transporter permease [K01998]
* SP68_05050: ABC transporter ATP-binding protein [K01995]
* SP68_13235: high-affinity branched-chain amino acid ABC transporter ATP-binding protein LivG [K01995]
* livG (SP68_19985): high-affinity branched-chain amino acid ABC transporter ATP-binding protein LivG [K01995]
* SP68_05045: ABC transporter ATP-binding protein [K01996]
* livF (SP68_13230): branched-chain amino acid ABC transporter ATP-binding protein [K01996]
* SP68_19980: ABC transporter ATP-binding protein [K01996]
* SP68_00505: methionine-binding protein [K02073]
* SP68_01760: metal ABC transporter substrate-binding protein [K02073]
* SP68_03660: methionine ABC transporter substrate-binding protein [K02073]
* metQ (SP68_04470): DL-methionine transporter substrate-binding subunit [K02073]
* SP68_09905: metal ABC transporter substrate-binding protein [K02073]
* SP68_14370: hypothetical protein [K02073]
* metQ (SP68_19525): DL-methionine transporter substrate-binding subunit [K02073]
* SP68_00515: methionine ABC transporter permease [K02072]
* SP68_01750: metal ABC transporter permease [K02072]
* SP68_03655: metal ABC transporter permease [K02072]
* SP68_09910: ABC transporter permease [K02072]
* SP68_19530: DL-methionine transporter permease subunit [K02072]
* SP68_00510: methionine ABC transporter ATP-binding protein [K02071]
* SP68_03665: ABC transporter [K02071]
* SP68_09915: methionine ABC transporter ATP-binding protein [K02071]
* SP68_19535: D-methionine ABC transporter, ATP-binding protein [K02071]
* SP68_01535: urea ABC transporter substrate-binding protein [K11959]
* SP68_01540: urea ABC transporter permease subunit UrtB [K11960]
* SP68_01545: urea ABC transporter permease subunit UrtC [K11961]
* SP68_01550: urea ABC transporter ATP-binding protein UrtD [K11962]
* SP68_01555: urea ABC transporter ATP-binding subunit UrtE [K11963]
* SP68_22555: ABC transporter ATP-binding protein [K11963]
* SP68_00180: oligopeptide ABC transporter substrate-binding protein OppA [K15580]
* SP68_04620: oligopeptide ABC transporter substrate-binding protein OppA [K15580]
* SP68_23520: oligopeptide ABC transporter substrate-binding protein OppA [K15580]
* oppB (SP68_04615): oligopeptide transporter permease [K15581]
* SP68_04610: peptide ABC transporter permease [K15582]
* SP68_04605: oligopeptide ABC transporter ATP-binding protein OppD [K15583]
* SP68_04600: oligopeptide ABC transporter ATP-binding protein OppF [K10823]
* SP68_03125: peptide ABC transporter substrate-binding protein [K12368]
* SP68_13660: peptide ABC transporter substrate-binding protein [K12368]
* SP68_13655: dipeptide ABC transporter permease DppB [K12369]
* SP68_13650: dipeptide ABC transporter permease DppC [K12370]
* SP68_13645: dipeptide ABC transporter ATP-binding protein [K12371]
* SP68_13640: dipeptide ABC transporter ATP-binding protein [K12372]
* SP68_00090: peptide ABC transporter substrate-binding protein SapA [K19226]
* SP68_00085: antimicrobial peptide ABC transporter permease SapB [K19227]
* SP68_25495: antimicrobial peptide ABC transporter permease SapC [K19228]
* SP68_25490: peptide ABC transporter ATP-binding protein [K19229]
* SP68_25485: peptide ABC transporter ATP-binding protein [K19230]
* SP68_13400: nickel ABC transporter, nickel/metallophore periplasmic binding protein [K15584]
* SP68_13405: nickel ABC transporter permease subunit NikB [K15585]
* SP68_13410: nickel ABC transporter permease subunit NikC [K15586]
* nikD (SP68_13415): nickel import ATP-binding protein NikD [K15587; EC 7.2.2.11]
* SP68_13420: nickel import ATP-binding protein NikE [K10824; EC 7.2.2.11]
* SP68_22870: glutathione ABC transporter substrate-binding protein GsiB [K13889]
* SP68_22875: glutathione ABC transporter permease GsiC [K13890]
* SP68_22880: glutathione ABC transporter permease GsiD [K13891]
* SP68_22865: glutathione ABC transporter ATP-binding protein GsiA [K13892]
* SP68_07025: antibiotic ABC transporter substrate-binding protein [K13893]
* SP68_07030: microcin C ABC transporter permease YejB [K13894]
* SP68_07035: microcin ABC transporter permease [K13895]
* SP68_07040: microcin C ABC transporter ATP-binding protein YejF [K13896]
* SP68_21595: Fe2+-enterobactin ABC transporter substrate-binding protein [K23185]
* SP68_21585: iron-enterobactin transporter [K23186]
* SP68_21580: iron-enterobactin transporter permease [K23187]
* SP68_21575: iron-enterobactin transporter ATP-binding protein [K23188; EC 7.2.2.17, 7.2.2.-]
* SP68_19305: iron-hydroxamate transporter substrate-binding subunit [K23227]
* SP68_19310: Fe3+-hydroxamate ABC transporter permease FhuB [K23228]
* SP68_19300: iron-hydroxamate transporter ATP-binding subunit [K10829; EC 7.2.2.16]
* SP68_19335: vitamin B12 ABC transporter substrate-binding protein BtuF [K06858]
* SP68_04475: vitamin B12 ABC transporter permease BtuC [K06073]
* SP68_04460: vitamin B12 ABC transporter ATP-binding protein BtuD [K06074; EC 7.6.2.8]
* SP68_05575: zinc ABC transporter substrate-binding protein [K09815]
* SP68_05585: zinc ABC transporter permease [K09816]
* SP68_05580: zinc ABC transporter ATP-binding protein ZnuC [K09817; EC 7.2.2.20]
* SP68_09575: iron ABC transporter substrate-binding protein [K11604]
* SP68_09585: hypothetical protein [K11605]
* SP68_09590: iron ABC transporter permease [K11606]
* SP68_09580: manganese/iron transporter ATP-binding protein [K11607]
* SP68_10060: cobalt ABC transporter substrate-binding protein CbiN [K02009]
* SP68_10065: cobalamin biosynthesis protein CbiM [K02007]
* SP68_10055: cobalt ECF transporter T component CbiQ [K02008]
* SP68_10050: energy-coupling factor ABC transporter ATP-binding protein [K02006]
* SP68_11670: autoinducer 2-binding protein lsrB [K10555]
* SP68_11680: autoinducer 2 ABC transporter permease LsrC [K10556]
* SP68_11675: autoinducer 2 import system permease LsrD [K10557]
* SP68_11685: autoinducer 2 ABC transporter ATP-binding protein LsrA [K10558]
* SP68_06440: ABC transporter [K09690]
* SP68_06435: ABC transporter ATP-binding protein [K09691; EC 7.5.2.14]
* SP68_24105: outer membrane-specific lipoprotein transporter subunit LolC [K09808]
* SP68_24115: lipoprotein transporter subunit LolE [K09808]
* SP68_24110: lipoprotein releasing system, ATP-binding protein [K09810; EC 7.6.2.-]
* SP68_03995: heme exporter protein CcmD [K02196]
* SP68_04000: heme ABC transporter permease [K02195]
* SP68_04005: heme exporter protein CcmB [K02194]
* SP68_04010: heme ABC transporter ATP-binding protein CcmA [K02193; EC 7.6.2.5]
* SP68_17420: lipopolysaccharide ABC transporter permease LptF [K07091]
* SP68_17425: lipopolysaccharide ABC transporter permease LptG [K11720]
* SP68_12210: LPS export ABC transporter ATP-binding protein [K06861; EC 7.5.2.5]
* SP68_13290: cell division protein FtsX [K09811]
* SP68_13295: cell division ATP-binding protein FtsE [K09812]
* SP68_23270: lipid ABC transporter permease/ATP-binding protein [K11085; EC 7.5.2.6]
* SP68_20535: multidrug ABC transporter permease/ATP-binding protein [K18889]
* SP68_20540: multidrug ABC transporter permease/ATP-binding protein [K18890]
* SP68_16785: colicin V synthesis protein [K13409]
* SP68_23155: cysteine/glutathione ABC transporter ATP-binding protein/permease CydC [K16012]
* SP68_23160: cysteine/glutathione ABC transporter permease/ATP-binding protein CydD [K16013]
* SP68_23125: macrolide ABC transporter permease/ATP-binding protein MacB [K05685; EC 7.6.2.-]
* SP68_07215: multidrug ABC transporter permease/ATP-binding protein [K06159]
